Solute transport > porins > outer membrane porin (OEP37)
Fragaria vesca, MapMan bin assignment (PLAZA 5.0)

Identifier: 24.4.5
Parent bin: Solute transport > porins

Genes assigned to this bin (1):
- FvH4_1g00191
